AGORA2 Dorea longicatena ERR1022324: Cholesterol metabolism
Organism: Dorea longicatena ERR1022324
4 reactions and 4 genes.

reaction | equation | compartment | EC | gene rule | PMID
Dimethylallyltranstransferase | Dimethylallyl diphosphate + Isopentenyl diphosphate → Geranyl diphosphate + Diphosphate | cytosol | 2.5.1.1 | unknown genes and ERR1022324.contigs.RAST.CDS.1094 | -
Geranyltranstransferase | Geranyl diphosphate + Isopentenyl diphosphate → Farnesyl diphosphate + Diphosphate | cytosol | 2.5.1.10 | ERR1022324.contigs.RAST.CDS.1094 and unknown genes | -
Farnesyltranstransferase | Farnesyl diphosphate + Isopentenyl diphosphate → 2-trans,6-trans,10-trans-geranylgeranyl diphosphate(3-) + Diphosphate | cytosol | 2.5.1.29 | ERR1022324.contigs.RAST.CDS.600 or ERR1022324.contigs.RAST.CDS.599 | -
Farnesyltranstransferase (Trans, Trans, Cis-Geranylgeranyl Diphosphate-Generating) | Farnesyl diphosphate + Isopentenyl diphosphate → Diphosphate + trans,trans,cis-Geranylgeranyl diphosphate | cytosol | 2.5.1.- | ERR1022324.contigs.RAST.CDS.2341 | -